# Cell division > cell cycle organisation > cell cycle control > MuvB/DREAM regulatory complexes > component TCX5/6

Organism: Physcomitrium patens
Source: MapMan bin assignment (MapMan store resource 542)

Genes assigned to this bin (3):
- pp3c20_23080v3.1
- pp3c20_9210v3.1
- pp3c23_7680v3.1

Identifier: 13.2.1.9.3
Parent bin: Cell division > cell cycle organisation > cell cycle control > MuvB/DREAM regulatory complexes
